# Peptidoglycan biosynthesis - Candidatus Ponderosibacter sp. Uisw_141_02
KEGG pathway pond00550
Organism: Candidatus Ponderosibacter sp. Uisw_141_02 (Prokaryotes > Bacteria > Alphaproteobacteria > Ponderosibacter)
Derived from the reference map by orthology, which does not show that the pathway is active here.
Only part of this genome's gene assignments is listed here.
Class: Metabolism > Glycan biosynthesis and metabolism

Peptidoglycan is a macromolecule made of long aminosugar strands cross-linked by short peptides. It forms the cell wall in bacteria surrounding the cytoplasmic membrane. The glycan strands are typically comprised of repeating N-acetylglucosamine (GlcNAc) and N-acetylmuramic acid (MurNAc) disaccharides. Each MurNAc is linked to a peptide of three to five amino acid residues. Disaccharide subunits are first assembled on the cytoplasmic side of the bacterial membrane on a polyisoprenoid anchor (lipid I and II). Polymerization of disaccharide subunits by transglycosylases and cross-linking of glycan strands by transpeptidases occur on the other side of the membrane. Bacterial cell wall biosynthesis inhibitors form a major class of antibiotics.

Reactions
* UDP-N-acetyl-alpha-D-glucosamine => UDP-N-acetyl-3-(1-carboxyvinyl)-D-glucosamine. Phosphoenolpyruvate + UDP-N-acetyl-alpha-D-glucosamine <=> UDP-N-acetyl-3-(1-carboxyvinyl)-D-glucosamine + Orthophosphate (R00660, EC 2.5.1.7). Catalysed by UDP-N-acetylglucosamine 1-carboxyvinyltransferase: murA (ABXT40_01160).
* UDP-N-acetylmuramoyl-L-alanine => UDP-N-acetylmuramoyl-L-alanyl-D-glutamate. ATP + UDP-N-acetylmuramoyl-L-alanine + D-Glutamate <=> ADP + Orthophosphate + UDP-N-acetylmuramoyl-L-alanyl-D-glutamate (R02783, EC 6.3.2.9). Catalysed by UDP-N-acetylmuramoylalanine--D-glutamate ligase: murD (ABXT40_03025).
* UDP-N-acetylmuramoyl-L-alanyl-gamma-D-glutamyl-L-lysine + D-Alanyl-D-alanine => UDPMurNAc(oyl-L-Ala-D-gamma-Glu-L-Lys-D-Ala-D-Ala). ATP + UDP-N-acetylmuramoyl-L-alanyl-gamma-D-glutamyl-L-lysine + D-Alanyl-D-alanine <=> ADP + Orthophosphate + UDPMurNAc(oyl-L-Ala-D-gamma-Glu-L-Lys-D-Ala-D-Ala) (R04573, EC 6.3.2.10). Catalysed by UDP-N-acetylmuramoyl-tripeptide--D-alanyl-D-alanine ligase: murF (ABXT40_03035).
* UDPMurNAc(oyl-L-Ala-D-gamma-Glu-L-Lys-D-Ala-D-Ala) + di-trans,poly-cis-Undecaprenyl phosphate => MurAc(oyl-L-Ala-D-gamma-Glu-L-Lys-D-Ala-D-Ala)-diphospho-undecaprenol. UDPMurNAc(oyl-L-Ala-D-gamma-Glu-L-Lys-D-Ala-D-Ala) + di-trans,poly-cis-Undecaprenyl phosphate <=> UMP + MurAc(oyl-L-Ala-D-gamma-Glu-L-Lys-D-Ala-D-Ala)-diphospho-undecaprenol (R05629, EC 2.7.8.13). Catalysed by phospho-N-acetylmuramoyl-pentapeptide-transferase: mraY (ABXT40_03030).
* MurAc(oyl-L-Ala-D-gamma-Glu-L-Lys-D-Ala-D-Ala)-diphospho-undecaprenol => Undecaprenyl-diphospho-N-acetylmuramoyl-(N-acetylglucosamine)-L-alanyl-gamma-D-glutamyl-L-lysyl-D-alanyl-D-alanine. MurAc(oyl-L-Ala-D-gamma-Glu-L-Lys-D-Ala-D-Ala)-diphospho-undecaprenol + UDP-N-acetyl-alpha-D-glucosamine <=> Undecaprenyl-diphospho-N-acetylmuramoyl-(N-acetylglucosamine)-L-alanyl-gamma-D-glutamyl-L-lysyl-D-alanyl-D-alanine + UDP (R05662, EC 2.4.1.227). Catalysed by UDP-N-acetylglucosamine--N-acetylmuramyl-(pentapeptide) pyrophosphoryl-undecaprenol N-acetylglucosamine transferase: ABXT40_03015.
* UDP-N-acetylmuramoyl-L-alanyl-gamma-D-glutamyl-meso-2,6-diaminopimelate + D-Alanyl-D-alanine => UDP-N-acetylmuramoyl-L-alanyl-D-glutamyl-6-carboxy-L-lysyl-D-alanyl-D-alanine. ATP + UDP-N-acetylmuramoyl-L-alanyl-gamma-D-glutamyl-meso-2,6-diaminopimelate + D-Alanyl-D-alanine <=> ADP + Orthophosphate + UDP-N-acetylmuramoyl-L-alanyl-D-glutamyl-6-carboxy-L-lysyl-D-alanyl-D-alanine (R04617, EC 6.3.2.10). Catalysed by UDP-N-acetylmuramoyl-tripeptide--D-alanyl-D-alanine ligase: murF.
* UDP-N-acetylmuramoyl-L-alanyl-D-glutamyl-6-carboxy-L-lysyl-D-alanyl-D-alanine + di-trans,poly-cis-Undecaprenyl phosphate => Undecaprenyl-diphospho-N-acetylmuramoyl-L-alanyl-D-glutamyl-meso-2,6-diaminopimeloyl-D-alanyl-D-alanine. UDP-N-acetylmuramoyl-L-alanyl-D-glutamyl-6-carboxy-L-lysyl-D-alanyl-D-alanine + di-trans,poly-cis-Undecaprenyl phosphate <=> UMP + Undecaprenyl-diphospho-N-acetylmuramoyl-L-alanyl-D-glutamyl-meso-2,6-diaminopimeloyl-D-alanyl-D-alanine (R05630, EC 2.7.8.13). Catalysed by phospho-N-acetylmuramoyl-pentapeptide-transferase: mraY.
* Undecaprenyl-diphospho-N-acetylmuramoyl-L-alanyl-D-glutamyl-meso-2,6-diaminopimeloyl-D-alanyl-D-alanine => Undecaprenyl-diphospho-N-acetylmuramoyl-(N-acetylglucosamine)-L-alanyl-D-glutamyl-meso-2,6-diaminopimeloyl-D-alanyl-D-alanine. Undecaprenyl-diphospho-N-acetylmuramoyl-L-alanyl-D-glutamyl-meso-2,6-diaminopimeloyl-D-alanyl-D-alanine + UDP-N-acetyl-alpha-D-glucosamine <=> Undecaprenyl-diphospho-N-acetylmuramoyl-(N-acetylglucosamine)-L-alanyl-D-glutamyl-meso-2,6-diaminopimeloyl-D-alanyl-D-alanine + UDP (R05032, EC 2.4.1.227). Catalysed by UDP-N-acetylglucosamine--N-acetylmuramyl-(pentapeptide) pyrophosphoryl-undecaprenol N-acetylglucosamine transferase: ABXT40_03015.
* trans,trans-Farnesyl diphosphate => di-trans,poly-cis-Undecaprenyl diphosphate. trans,trans-Farnesyl diphosphate + 8 Isopentenyl diphosphate <=> di-trans,poly-cis-Undecaprenyl diphosphate + 8 Diphosphate (R06447, EC 2.5.1.31). Catalysed by undecaprenyl diphosphate synthase: uppS (ABXT40_05985).

Other genes on the map
* mrdA (ABXT40_07085): penicillin-binding protein 2 [K05515; EC 3.4.16.4]
* rodA (ABXT40_07080): peptidoglycan glycosyltransferase [K05837; EC 2.4.99.28]
